One subsystem of EMBL GEMs Thaumasiovibrio occultus C4II189, a genome-scale metabolic model of Thaumasiovibrio occultus C4II189: 3 reactions and 2 genes.
The model file names no subsystems; reactions are grouped by the subsystem or pathway that their identifiers have in BiGG, VMH, KEGG or MetaCyc, so a group may be only a fragment of its pathway.

- ATP + 2 H+ + 2-Dehydro-D-gluconate => ADP + 6-Phospho-2-dehydro-D-gluconate in the cytosol. Dehydrogluconokinase (EC 2.7.1.13), encoded by WP_086939520.1.
- NADPH + 6-Phospho-2-dehydro-D-gluconate <=> 6-Phospho-D-gluconate + 2 H+ + NADP+ in the cytosol. Phosphogluconate 2 dehydrogenase (EC 1.1.1.43), encoded by WP_086939519.1.
- FAD [cytosol] + D-Gluconate [periplasm] <=> FADH2 [cytosol] + 2-Dehydro-D-gluconate [periplasm]. GADktpp (EC 1.1.99.3), no gene assigned.

Subsystem: Glycolysis